5-phospho-alpha-D-ribose 1-diphosphate biosynthesis in Phytopseudomonas straminea

Class: Metabolic intermediate biosynthesis. Proteins placed by automatic annotation (unreviewed entries).

Sub-pathway: 5-phospho-alpha-D-ribose 1-diphosphate from D-ribose 5-phosphate (route I)
Step 1 of 1: ribose-phosphate diphosphokinase (EC 2.7.6.1). Genes: prs (SAMN05216372_10751, A0A1I1XA71)
  D-ribose 5-phosphate + ATP = 5-phospho-alpha-D-ribose 1-diphosphate + AMP + H(+) [RHEA:15609]

Sub-pathway: 5-phospho-alpha-D-ribose 1-diphosphate from D-ribose 5-phosphate (route II)
Step 3 of 3: ribose 1,5-bisphosphate phosphokinase (EC 2.7.4.23). Genes: phnN (SAMN05216372_102542, A0A1I1TNM4)
  alpha-D-ribose 1,5-bisphosphate + ATP = 5-phospho-alpha-D-ribose 1-diphosphate + ADP [RHEA:20109]
